Organism: Streptomyces seoulensis. Proteins placed by automatic annotation (unreviewed entries).

Sub-pathway: FMN from riboflavin (ATP route)
Step 1 of 1: riboflavin kinase (EC 2.7.1.26); FAD synthase (EC 2.7.7.2). Genes: D0Z67_21515 (A0A4P6U0V9)
  riboflavin + ATP = FMN + ADP + H(+) [RHEA:14357]
  FMN + ATP + H(+) = FAD + diphosphate [RHEA:17237]

Pathway: FMN biosynthesis (cofactor biosynthesis) in Streptomyces seoulensis.
